Organism: Candida dubliniensis CD36. Proteins placed by automatic annotation (unreviewed entries).

Sub-pathway: L-kynurenine from L-tryptophan
Step 2 of 2: arylformamidase (EC 3.5.1.9). Genes: BNA7 (Cd36_13240, B9WA43)
  N-formyl-L-kynurenine + H2O = L-kynurenine + formate + H(+) [RHEA:13009]

Pathway: L-tryptophan degradation via kynurenine pathway (amino-acid degradation) in Candida dubliniensis CD36.
